EMBL GEMs Geodermatophilus saharensis DSM 45423: Glycine, serine, alanine, and threonine metabolism
Organism: Geodermatophilus saharensis DSM 45423
3 reactions and 4 genes.
The model file names no subsystems; reactions are grouped by the subsystem or pathway that their identifiers have in BiGG, VMH, KEGG or MetaCyc, so a group may be only a fragment of its pathway.

reaction | equation | compartment | EC | gene rule | PMID
HSDx | L-Homoserine + NAD+ <-> L-Aspartate 4-semialdehyde + H+ + NADH | cytosol | 1.1.1.3 | WP_089402391.1 | -
THRA2i: L-allo-Threonine Aldolase | L-Allo-threonine -> Acetaldehyde + Glycine | cytosol | 4.1.2.5 | WP_089402792.1 or WP_089402958.1 or WP_089403362.1 | -
THRAi: Threonine aldolase | L-Threonine -> Acetaldehyde + Glycine | cytosol | 4.1.2.5 | WP_089402792.1 or WP_089402958.1 or WP_089403362.1 | -